Pathway: Degradation of flavonoids - Pseudorhizobium flavum
KEGG pathway rfv00946
Organism: Pseudorhizobium flavum (Prokaryotes > Bacteria > Alphaproteobacteria > Pseudorhizobium)
Derived from the reference map by orthology, which does not show that the pathway is active here.
Only part of this genome's gene assignments is listed here.
Class: Metabolism > Biosynthesis of other secondary metabolites

Reactions:
Daidzin => Daidzein. Daidzin + H2O <=> Daidzein + beta-D-Glucose (R13051, EC 3.2.1.21). Catalysed by beta-glucosidase: RFYW14_02901.
Genistin => Genistein. Genistin + H2O <=> Genistein + beta-D-Glucose (R13052, EC 3.2.1.21). Catalysed by beta-glucosidase: RFYW14_02901.
Isoquercitrin => Quercetin. Isoquercitrin + H2O <=> Quercetin + beta-D-Glucose (R13065, EC 3.2.1.21). Catalysed by beta-glucosidase: RFYW14_02901.
Naringenin 7-O-beta-D-glucoside => Naringenin. Naringenin 7-O-beta-D-glucoside + H2O <=> Naringenin + beta-D-Glucose (R13081, EC 3.2.1.21). Catalysed by beta-glucosidase: RFYW14_02901.
